Fructose and mannose metabolism in Bacillus cereus FORC 005
Subsystem of AGORA2 Bacillus cereus FORC 005, a genome-scale metabolic model of Bacillus cereus FORC 005, version 2.01. It holds 5 reactions and 5 genes.

reaction | equation | compartment | EC | gene rule | PMID
FBA2: D-Fructose 1-Phosphate D-Glyceraldehyde-3-Phosphate-Lyase | D-Fructose 1-phosphate <-> Dihydroxyacetone phosphate + D-Glyceraldehyde | cytosol | 4.1.2.13 | Bacillus_cereus_FORC_005__.RAST.CDS.5278 | -
HEX7: Hexokinase (D-Fructose:ATP) | ATP + D-Fructose -> ADP + D-Fructose 6-phosphate + H+ | cytosol | 2.7.1.1, 2.7.1.4 | Bacillus_cereus_FORC_005__.RAST.CDS.693 | -
MAN6PI: Mannose-6-Phosphate Isomerase | D-Mannose 6-phosphate <-> D-Fructose 6-phosphate | cytosol | 5.3.1.8 | Bacillus_cereus_FORC_005__.RAST.CDS.2953 or Bacillus_cereus_FORC_005__.RAST.CDS.2547 | -
MAN1PT: mannose-1-phosphate guanylyltransferase | GTP + H+ + D-Mannose 1-phosphate -> GDP-alpha-D-mannose(2-) + Diphosphate | cytosol | 2.7.7.13 | Bacillus_cereus_FORC_005__.RAST.CDS.4242 | -
PMANM: Phosphomannomutase | D-Mannose 1-phosphate <-> D-Mannose 6-phosphate | cytosol | 5.4.2.8 | Bacillus_cereus_FORC_005__.RAST.CDS.4242 | -